Organism: Ralstonia insidiosa. Proteins placed by automatic annotation (unreviewed entries).

Member: phosphoenolpyruvate carboxykinase (GTP) (EC 4.1.1.32). Genes: pckG (A9Y76_18395, A0A192A1T5)
  oxaloacetate + GTP = phosphoenolpyruvate + GDP + CO2 [RHEA:10388]
Member: pyruvate, water dikinase (EC 2.7.9.2). Genes: A9Y76_08595 (A0A191ZWN5)
  pyruvate + ATP + H2O = phosphoenolpyruvate + AMP + phosphate + 2 H(+) [RHEA:11364]
Member: glucose-6-phosphate isomerase (EC 5.3.1.9). Genes: pgi (A9Y76_07450, A0A192A274)
  alpha-D-glucose 6-phosphate = beta-D-fructose 6-phosphate [RHEA:11816]
Member: triose-phosphate isomerase (EC 5.3.1.1). Genes: tpiA (A9Y76_05055, A0A191ZUW3)
  D-glyceraldehyde 3-phosphate = dihydroxyacetone phosphate [RHEA:18585]

Pathway: gluconeogenesis (carbohydrate biosynthesis) in Ralstonia insidiosa.
